# Cationic antimicrobial peptide (CAMP) resistance - Brevundimonas subvibrioides
KEGG pathway bsb01503
Organism: Brevundimonas subvibrioides (Prokaryotes > Bacteria > Alphaproteobacteria > Brevundimonas)
The steps and any description are KEGG's general ones. This genome's genes are matched to them by orthology.
Class: Human Diseases > Drug resistance: antimicrobial

Cationic antimicrobial peptides (CAMPs) play an important role in host defense against microbial infection and are key components of the innate immune response. These are found among all classes of life ranging from prokaryotes to humans. In addition to the natural peptides, thousands of synthetic variants have been produced. CAMPs weaken the integrity of the bacterial inner and outer membranes and subsequently kill bacterial cells. On the other hand, bacteria have developed a number of mechanisms against CAMPs. These resistance mechanisms include decreased affinity to CAMPs by substitution of anionic cell surface constituents with cationic molecules; biosynthesis and crosslinking of cell envelope components; external trapping mechanisms that bind or neutralize the CAMPs by direct secretion of proteins, or the release of CAMPs binding molecules from the host cell surface; membrane efflux pumps; and production of peptidases.

Interactions and regulation (reference wiring, genes placed by orthology):
* Bresu_3273 [prtC] inhibits LL-37.
* Bresu_1486 [acrA] binds Bresu_1487 [acrB].
* The complex of Bresu_1486 [acrA] + Bresu_1487 [acrB] binds Bresu_1818 [tolC].
* Bresu_2487 [lpxA] activates KDO2-lipid A.

Genes:
* Bresu_3273: Serralysin [K01406; EC 3.4.24.40]
* Bresu_2192: cell wall hydrolase/autolysin [K01448; EC 3.5.1.28]
* Bresu_0199: endopeptidase DegP [K04771; EC 3.4.21.107]
* Bresu_0883: protease Do [K04771; EC 3.4.21.107]
* Bresu_1873: peptidyl-prolyl cis-trans isomerase cyclophilin type [K03767; EC 5.2.1.8]
* Bresu_2152: peptidyl-prolyl cis-trans isomerase cyclophilin type [K03767; EC 5.2.1.8]
* Bresu_1486: efflux transporter, RND family, MFP subunit [K03585]
* Bresu_1487: acriflavin resistance protein [K18138]
* Bresu_1818: type I secretion outer membrane protein, TolC family [K12340]
* Bresu_2487: acyl-(acyl-carrier-protein)--UDP-N-acetylglucosamine O-acyltransferase [K00677; EC 2.3.1.129]
